2341080.3 (emmamglass/ProbioticsAndWomensHealth): genome-scale metabolic model of Mycobacterium pseudokansasii
File 2341080.3.sbml in the GitHub repository emmamglass/ProbioticsAndWomensHealth.

The model has 1557 reactions, 1702 metabolites and 1949 genes. Metabolites by compartment: cytosol 1657, extracellular 45.
The model file names no subsystems; reactions are grouped by the subsystem or pathway that their identifiers have in BiGG, VMH, KEGG or MetaCyc, so a group may be only a fragment of its pathway.

Subsystems (reactions, genes):
- Reactions with no subsystem: 113, 233
- Purine metabolism: 81, 158
- Porphyrin and chlorophyll metabolism: 48, 68
- Exchange and demand reactions: 46, 0
- Fatty acid biosynthesis: 45, 85
- Pyrimidine metabolism: 44, 68
- Transport: 39, 0
- Arginine and proline metabolism: 36, 59
- Phenylalanine metabolism: 32, 106
- Tyrosine metabolism: 32, 28
- Cysteine and methionine metabolism: 30, 41
- Metabolism of xenobiotics by cytochrome P450: 30, 19
- Ubiquinone and other terpenoid-quinone biosynthesis: 29, 71
- Glycine, serine and threonine metabolism: 29, 53
- Glycolysis / Gluconeogenesis: 27, 89
- Alanine, aspartate and glutamate metabolism: 23, 39
- Glycerophospholipid metabolism: 22, 32
- Valine, leucine and isoleucine degradation: 21, 116
- Nicotinate and nicotinamide metabolism: 21, 33
- Pentose phosphate pathway: 20, 27
- Galactose metabolism: 19, 24
- Starch and sucrose metabolism: 19, 30
- Fatty acid elongation: 19, 60
- Benzoate degradation: 19, 56
- Steroid hormone biosynthesis: 17, 14
- Phenylalanine, tyrosine and tryptophan biosynthesis: 17, 23
- Glyoxylate and dicarboxylate metabolism: 17, 40
- Pyruvate metabolism: 17, 46
- Valine, leucine and isoleucine biosynthesis: 17, 18
- Histidine metabolism: 16, 35
- Tryptophan metabolism: 16, 38
- Methane metabolism: 16, 36
- Amino sugar and nucleotide sugar metabolism: 14, 18
- Terpenoid backbone biosynthesis: 14, 16
- Folate biosynthesis: 14, 21
- One carbon pool by folate: 14, 12
- Fructose and mannose metabolism: 14, 22
- Citrate cycle (TCA cycle): 13, 23
- Pantothenate and CoA biosynthesis: 13, 21
- Glutathione metabolism: 13, 21
- Vitamin B6 metabolism: 13, 9
- Naphthalene degradation: 12, 20
- Fatty Acid Degradation: 11, 131
- Lysine biosynthesis: 11, 28
- Drug metabolism - other enzymes: 11, 16
- Chlorocyclohexane and chlorobenzene degradation: 11, 22
- Biosynthesis of 12-, 14- and 16-membered macrolides: 11, 7
- Steroid biosynthesis: 11, 2
- Glycerolipid metabolism: 10, 67
- Limonene and pinene degradation: 10, 60
- Polycyclic aromatic hydrocarbon degradation: 10, 9
- Riboflavin metabolism: 10, 10
- Drug metabolism - cytochrome P450: 10, 21
- Sulfur metabolism: 9, 38
- Aminobenzoate degradation: 9, 21
- Butanoate metabolism: 9, 18
- Carotenoid biosynthesis: 9, 8
- Geraniol degradation: 8, 46
- beta-Alanine metabolism: 8, 90
- Pentose and glucuronate interconversions: 8, 19
- Chloroalkane and chloroalkene degradation: 8, 37
- Selenocompound metabolism: 8, 27
- Thiamine metabolism: 8, 8
- Streptomycin biosynthesis: 8, 15
- Steroid degradation: 7, 22
- Tetracycline biosynthesis: 7, 7
- Nitrogen metabolism: 6, 23
- Caprolactam degradation: 6, 27
- Styrene degradation: 6, 15
- Ascorbate and aldarate metabolism: 6, 12
- Biotin metabolism: 6, 8
- alpha-Linolenic acid metabolism: 6, 7
- Propanoate metabolism: 6, 11
- Taurine and hypotaurine metabolism: 6, 8
- Peptidoglycan biosynthesis: 6, 11
- Sesquiterpenoid and triterpenoid biosynthesis: 6, 4
- Glucosinolate biosynthesis: 6, 2
- Biosynthesis of unsaturated fatty acids: 5, 36
- Lysine degradation: 5, 14
- Monoterpenoid biosynthesis: 5, 9
- C5-Branched dibasic acid metabolism: 5, 9
- Lipopolysaccharide biosynthesis: 5, 5
- Ethylbenzene degradation: 5, 6
- Toluene degradation: 5, 11
- Penicillin and cephalosporin biosynthesis: 5, 6
- Biosynthesis of ansamycins: 5, 5
- Primary bile acid biosynthesis: 5, 6
- Nitrotoluene degradation: 5, 3
- Synthesis and degradation of ketone bodies: 4, 8
- Sphingolipid metabolism: 4, 13
- Arachidonic acid metabolism: 4, 1
- Carbon fixation pathways in prokaryotes: 4, 7
- Inositol phosphate metabolism: 4, 4
- D-Arginine and D-ornithine metabolism: 4, 8
- Cyanoamino acid metabolism: 4, 9
- fatty acid beta-oxidation II (peroxisome): 3, 49
- D-Alanine metabolism: 3, 6
- Retinol metabolism: 3, 19
- Fluorobenzoate degradation: 3, 9
- Biosynthesis of type II polyketide products: 3, 2
- D-Glutamine and D-glutamate metabolism: 3, 5
- Carbon fixation in photosynthetic organisms: 3, 3
- Xylene degradation: 3, 4
- Biosynthesis of type II polyketide backbone: 3, 1
- phytyl diphosphate biosynthesis: 3, 1
- Aminoacyl-tRNA biosynthesis: 2, 4
- Bisphenol degradation: 2, 5
- molybdenum cofactor biosynthesis: 2, 10
- Ether lipid metabolism: 2, 7
- Phenylpropanoid biosynthesis: 2, 7
- Phosphonate and phosphinate metabolism: 2, 4
- Polyketide sugar unit biosynthesis: 2, 1
- Puromycin biosynthesis: 2, 2
- pyruvate fermentation to acetate and lactate I: 1, 16
- N-Glycan biosynthesis: 1, 6
- superpathway of seleno-compound metabolism: 1, 4
- superpathway of cytosolic glycolysis (plants), pyruvate dehydrogenase and TCA cycle: 1, 7
- unsaturated, even numbered fatty acid beta-oxidation: 1, 34
- beta-alanine biosynthesis II: 1, 6
- acetyl-CoA fermentation to butanoate II: 1, 5
- Tropane, piperidine and pyridine alkaloid biosynthesis: 1, 2
- citrate lyase activation: 1, 1
- gallate degradation II: 1, 2
- Dioxin degradation: 1, 1
- cyanate degradation: 1, 7
- bile acid 7alpha-dehydroxylation: 1, 1
- Biosynthesis of vancomycin group antibiotics: 1, 2
- lactose degradation II: 1, 1
- trehalose degradation I (low osmolarity): 1, 1
- Biosynthesis of siderophore group nonribosomal peptides: 1, 2
- L-lysine degradation VI: 1, 1
- Butirosin and neomycin biosynthesis: 1, 3
- enterobacterial common antigen biosynthesis: 1, 1
- methanol oxidation to carbon dioxide: 1, 2
- Clavulanic acid biosynthesis: 1, 1
- phenazine-1-carboxylate biosynthesis: 1, 1
- Lipoic acid metabolism: 1, 1
- sulfide oxidation III (persulfide dioxygenase): 1, 1
- Novobiocin biosynthesis: 1, 1
- iron reduction and absorption: 1, 0
- suberin monomers biosynthesis: 1, 0
- L-lysine biosynthesis I: 1, 0

Biomass reaction Biomass Reaction: 0.4 Protein biosynthesis + 0.15 RNA transcription + 0.05 DNA replication + 0.05 Lipid + 0.2 Cofactor Pool + 20 H2O + 20 ATP => Biomass + 20 ADP + 20 Phosphate